5-phospho-alpha-D-ribose 1-diphosphate biosynthesis in Methanohalophilus halophilus

Class: Metabolic intermediate biosynthesis. Proteins placed by automatic annotation (unreviewed entries).

Sub-pathway: 5-phospho-alpha-D-ribose 1-diphosphate from D-ribose 5-phosphate (route I)
Step 1 of 1: ribose-phosphate diphosphokinase (EC 2.7.6.1). Genes: prs (BHR79_04245, A0A1L3Q1P3)
  D-ribose 5-phosphate + ATP = 5-phospho-alpha-D-ribose 1-diphosphate + AMP + H(+) [RHEA:15609]
